Protein homeostasis > autophagy > phagophore expansion > ATG12-ATG5-ATG16 conjugation system > regulatory factor (ATG5)
Fragaria vesca, MapMan bin assignment (PLAZA 5.0)

Identifier: 19.3.3.3.2
Parent bin: Protein homeostasis > autophagy > phagophore expansion > ATG12-ATG5-ATG16 conjugation system

Genes assigned to this bin (1):
- FvH4_5g28670
